Guanine degradation in Mus caroli

Class: Purine metabolism. Proteins placed by automatic annotation (unreviewed entries).

Sub-pathway: xanthine from guanine
Step 1 of 1: guanine deaminase (EC 3.5.4.3). Genes: Gda (A0A6P5P0S1)
  guanine + H2O + H(+) = xanthine + NH4(+) [RHEA:14665]
